L-ascorbate biosynthesis in Chlamydomonas eustigma

Class: Cofactor biosynthesis. Proteins placed by automatic annotation (unreviewed entries).

Other members. Genes: CEUSTIGMA_g8353.t1 (A0A250XCV1)
